# Solute transport > porins > outer membrane porin (OEP24)

Organism: Punica granatum
Source: MapMan bin assignment (PLAZA 5.0)

Genes assigned to this bin (2):
- PGR031G0525
- PGR083G0986

Identifier: 24.4.4
Parent bin: Solute transport > porins
